Ubiquinone biosynthesis in Yamadazyma tenuis ATCC 10573

Class: Cofactor biosynthesis. Proteins placed by automatic annotation (unreviewed entries).

Member: 2-methoxy-6-polyprenyl-1,4-benzoquinol methylase (EC 2.1.1.201). Genes: COQ5 (CANTEDRAFT_100531, G3AWQ5)
  a 2-methoxy-6-(all-trans-polyprenyl)benzene-1,4-diol + S-adenosyl-L-methionine = a 5-methoxy-2-methyl-3-(all-trans-polyprenyl)benzene-1,4-diol + S-adenosyl-L-homocysteine + H(+) [RHEA:28286]
Member: 3-demethylubiquinol 3-O-methyltransferase (EC 2.1.1.64); polyprenyldihydroxybenzoate methyltransferase (EC 2.1.1.114). Genes: COQ3 (CANTEDRAFT_131623, G3B7D0)
  a 3-demethylubiquinol + S-adenosyl-L-methionine = a ubiquinol + S-adenosyl-L-homocysteine + H(+) [RHEA:44380]
  a 3-demethylubiquinone + S-adenosyl-L-methionine = a ubiquinone + S-adenosyl-L-homocysteine [RHEA:81215]
  a 3,4-dihydroxy-5-(all-trans-polyprenyl)benzoate + S-adenosyl-L-methionine = a 4-hydroxy-3-methoxy-5-(all-trans-polyprenyl)benzoate + S-adenosyl-L-homocysteine + H(+) [RHEA:44452]
Member: 4-hydroxybenzoate polyprenyltransferase (EC 2.5.1.39). Genes: COQ2 (CANTEDRAFT_122773, G3B6Z5)
  an all-trans-polyprenyl diphosphate + 4-hydroxybenzoate = a 4-hydroxy-3-(all-trans-polyprenyl)benzoate + diphosphate [RHEA:44504]
Member: 3-demethoxyubiquinol 3-hydroxylase (EC 1.14.99.60). Genes: COQ7 (CANTEDRAFT_114520, G3B5F3)
  a 5-methoxy-2-methyl-3-(all-trans-polyprenyl)benzene-1,4-diol + AH2 + O2 = a 3-demethylubiquinol + A + H2O [RHEA:50908]
Member: 4-hydroxy-3-methoxy-5-polyprenylbenzoate decarboxylase (EC 4.1.1.130). Genes: COQ4 (CANTEDRAFT_112434, G3AX63)
  a 4-hydroxy-3-methoxy-5-(all-trans-polyprenyl)benzoate + H(+) = a 2-methoxy-6-(all-trans-polyprenyl)phenol + CO2 [RHEA:81179]
Member: 4-hydroxy-3-polyprenylbenzoate 5-hydroxylase (EC 1.14.15.45); 2-methoxy-6-polyprenylphenol 4-hydroxylase (EC 1.14.15.46). Genes: COQ6 (CANTEDRAFT_115793, G3B813)
  a 4-hydroxy-3-(all-trans-polyprenyl)benzoate + 2 reduced [2Fe-2S]-[ferredoxin] + O2 + 2 H(+) = a 3,4-dihydroxy-5-(all-trans-polyprenyl)benzoate + 2 oxidized [2Fe-2S]-[ferredoxin] + H2O [RHEA:81195]
  a 2-methoxy-6-(all-trans-polyprenyl)phenol + 2 reduced [2Fe-2S]-[ferredoxin] + O2 + 2 H(+) = a 2-methoxy-6-(all-trans-polyprenyl)benzene-1,4-diol + 2 oxidized [2Fe-2S]-[ferredoxin] + H2O [RHEA:81183]
Other members. Genes: CANTEDRAFT_114995 (G3BB99)
